Solute transport > primary active transport > ABC superfamily > ABC1 family > subfamily ABCD transporter
Brassica oleracea, MapMan bin assignment (PLAZA 5.0)

Identifier: 24.1.3.1.3
Parent bin: Solute transport > primary active transport > ABC superfamily > ABC1 family

Genes assigned to this bin (3):
- BolC1t02608H
- BolC3t20097H
- BolC7t46697H
